Organism: Gossypium hirsutum
Source: MapMan bin assignment (PLAZA 5.0)

Bifunctional ketoglutarate reductase and saccharopine dehydrogenase (2):
Gohir.A06G082000 Gohir.D06G081400

Piperideine-6-carboxylate dehydrogenase (2):
Gohir.A06G144000, Gohir.D06G149800

D-2-hydroxyglutarate synthase (2):
Gohir.D13G068200 Gohir.A13G052700

D-2-hydroxyglutarate dehydrogenase (2):
Gohir.A10G096700, Gohir.D10G091400

MapMan bin: Amino acid metabolism > degradation > lysine
Identifier: 4.2.4
Parent bin: Amino acid metabolism > degradation
Child terms with annotated genes: Amino acid metabolism > degradation > lysine > bifunctional lysine ketoglutarate reductase and saccharopine dehydrogenase (2); Amino acid metabolism > degradation > lysine > piperideine-6-carboxylate dehydrogenase (2); Amino acid metabolism > degradation > lysine > D-2-hydroxyglutarate synthase (2); Amino acid metabolism > degradation > lysine > D-2-hydroxyglutarate dehydrogenase (2)
